Phytohormone action > strigolactone
Durio zibethinus, MapMan bin assignment (PLAZA 5.0)

Identifier: 11.9
Parent bin: Phytohormone action
Child terms with annotated genes: Phytohormone action > strigolactone > biosynthesis (5); Phytohormone action > strigolactone > perception and signal transduction (22)

Phytohormone action > strigolactone > biosynthesis (5):
- Duzib138G0106
- Duzib138G0824
- Duzib151G1137
- Duzib168G0183
- Duzib168G0901

Phytohormone action > strigolactone > perception and signal transduction (22):
- Duzib041G0731
- Duzib093G0567
- Duzib093G2052
- Duzib106G0225
- Duzib106G0525
- Duzib106G1481
- Duzib114G0392
- Duzib114G0810
- Duzib116G0438
- Duzib128G0275
- Duzib128G0420
- Duzib150G0718
- Duzib150G0927
- Duzib150G1101
- Duzib150G1272
- Duzib168G1018
- Duzib168G1374
- Duzib168G1721
- Duzib168G2367
- Duzib205G0814
- Duzib235G0786
- Duzib264G1063
